Organism: Thalassovita mangrovi. Proteins placed by automatic annotation (unreviewed entries).

Sub-pathway: glutaryl-CoA from L-lysine
Step 6 of 6: dihydrolipoyllysine-residue succinyltransferase (EC 2.3.1.61). Genes: odhB (GR167_16960, A0A6L8LV53)
  N(6)-[(R)-dihydrolipoyl]-L-lysyl-[protein] + succinyl-CoA = N(6)-[(R)-S(8)-succinyldihydrolipoyl]-L-lysyl-[protein] + CoA [RHEA:15213]

Pathway: L-lysine degradation via saccharopine pathway (amino-acid degradation) in Thalassovita mangrovi.
